Solute transport > primary active transport > P-type ATPase superfamily > P3 family > P3A-type proton-translocating ATPase (AHA)
Actinidia chinensis, MapMan bin assignment (PLAZA 5.0)

Identifier: 24.1.2.3.1
Parent bin: Solute transport > primary active transport > P-type ATPase superfamily > P3 family

Genes assigned to this bin (12):
Actinidia01300 Actinidia02175 Actinidia08949 Actinidia20133 Actinidia21850 Actinidia29949 Actinidia33506 Actinidia36887 Actinidia37663 Actinidia38348 Actinidia38492 Actinidia38688
